Pathway: Arabinogalactan biosynthesis - Mycobacterium - Mycolicibacterium monacense
KEGG pathway mmon00572
Organism: Mycolicibacterium monacense (Prokaryotes > Bacteria > Actinomycetota > Mycolicibacterium)
Genes are placed on KEGG's reference pathway by orthology. The organism may not use every step.
Class: Metabolism > Glycan biosynthesis and metabolism

Just like lipoarabinomannan (map00571), arabinogalactan (AG) is a major heteropolysaccharide found on the mycobacterium cell wall. AG consists of a linear galactan chain of galactofuranosyl (Galf) residues covalently connected to peptidoglycan (PG), with branches of three similar arabinan chains comprising arabinofuranosyl (Araf) residues. The non-reducing ends of arabinans are often covalently attached to the long fatty acids of mycolic acids. Thus, the covalently linked network of PG and mycolylated AG, termed the mycolyl-arabinogalactan-peptidoglycan (mAGP) complex, forms an exceptionally robust cell wall and provides a permeability barrier to antibiotics.

Galactofuranan biosynthesis, decaprenyl phosphate + UDP-GlcNAc (+ dTDP-Rha/UDP-Galf) => GL-5 (module M00888, complete in this genome):
Step 1: Decaprenol phosphate + UDP-N-acetyl-D-glucosamine => GlcNAc-pyrophosphoryldecaprenol. UDP-N-acetyl-D-glucosamine + Decaprenol phosphate <=> UMP + GlcNAc-pyrophosphoryldecaprenol (R12075, EC 2.7.8.35). Catalysed by UDP-GlcNAc:undecaprenyl-phosphate/decaprenyl-phosphate GlcNAc-1-phosphate transferase: EWR22_19895.
Step 2: GlcNAc-pyrophosphoryldecaprenol + dTDP-L-rhamnose => Rhamnosyl-N-acetyl-glucosaminyl-decaprenyl diphosphate. dTDP-L-rhamnose + GlcNAc-pyrophosphoryldecaprenol <=> dTDP + Rhamnosyl-N-acetyl-glucosaminyl-decaprenyl diphosphate (R12077, EC 2.4.1.289). Catalysed by N-acetylglucosaminyl-diphospho-decaprenol L-rhamnosyltransferase: EWR22_07020.
Step 3: Rhamnosyl-N-acetyl-glucosaminyl-decaprenyl diphosphate + UDP-alpha-D-galactofuranose => Glycolipid 3. UDP-alpha-D-galactofuranose + Rhamnosyl-N-acetyl-glucosaminyl-decaprenyl diphosphate <=> UDP + Glycolipid 3 (R12078, EC 2.4.1.287). Catalysed by rhamnopyranosyl-N-acetylglucosaminyl-diphospho-decaprenol beta-1,3/1,4-galactofuranosyltransferase: EWR22_26950.
Step 4: Glycolipid 3 => Glycolipid 4. UDP-alpha-D-galactofuranose + Glycolipid 3 <=> UDP + Glycolipid 4 (R12079, EC 2.4.1.287). Catalysed by rhamnopyranosyl-N-acetylglucosaminyl-diphospho-decaprenol beta-1,3/1,4-galactofuranosyltransferase: EWR22_26950.
Step 5: Glycolipid 4 => Glycolipid 5. UDP-alpha-D-galactofuranose + Glycolipid 4 <=> UDP + Glycolipid 5 (R12080, EC 2.4.1.288). Catalysed by galactofuranosylgalactofuranosylrhamnosyl-N-acetylglucosaminyl-diphospho-decaprenol beta-1,5/1,6-galactofuranosyltransferase: EWR22_27085.

Further reactions:
  AGP + Trehalose monomycolate => mAGP. Trehalose monomycolate + AGP <=> alpha,alpha-Trehalose + mAGP (R13278, EC 2.3.1.-). Catalysed by diacylglycerol O-acyltransferase / trehalose O-mycolyltransferase / mycolyltransferase Ag85: EWR22_08115, EWR22_09320, EWR22_14710, EWR22_22575, EWR22_27065.

Other genes on the map:
  EWR22_27000: arabinofuranosyltransferase [K13686; EC 2.4.2.46]
  EWR22_27070: hypothetical protein [K13687; EC 2.4.2.-]
  EWR22_27010: arabinosyltransferase [K11385; EC 2.4.2.-]
  EWR22_27015: arabinosyltransferase [K11386; EC 2.4.2.-]
  EWR22_01230: DUF3367 domain-containing protein [K16648; EC 2.4.2.-]
  EWR22_07010: LytR family transcriptional regulator [K27775]

Modules complete in this genome:
  Galactofuranan biosynthesis, decaprenyl phosphate + UDP-GlcNAc (+ dTDP-Rha/UDP-Galf) => GL-5 (M00888)
